Biotin metabolism - Acidianus sp. HS-5
KEGG pathway acih00780
Organism: Acidianus sp. HS-5 (Prokaryotes > Archaea > Thermoproteota > Acidianus)
Genes are placed on KEGG's reference pathway by orthology. The organism may not use every step.
Class: Metabolism > Metabolism of cofactors and vitamins

Reactions
- 3-Ketoglutaryl-[acp] methyl ester => 3-Hydroxyglutaryl-[acp] methyl ester. 3-Ketoglutaryl-[acp] methyl ester + NADPH + H+ <=> 3-Hydroxyglutaryl-[acp] methyl ester + NADP+ (R10116, EC 1.1.1.100). Catalysed by 3-oxoacyl-[acyl-carrier protein] reductase: HS5_17240, HS5_18630, HS5_28380, fabG_3 (HS5_13910).
- 3-Ketopimeloyl-[acp] methyl ester => 3-Hydroxypimeloyl-[acp] methyl ester. 3-Ketopimeloyl-[acp] methyl ester + NADPH + H+ <=> 3-Hydroxypimeloyl-[acp] methyl ester + NADP+ (R10120, EC 1.1.1.100). Catalysed by 3-oxoacyl-[acyl-carrier protein] reductase: HS5_17240, HS5_18630, HS5_28380, fabG_3.
- Biotin => Biotinyl-5'-AMP. ATP + Biotin <=> Diphosphate + Biotinyl-5'-AMP (R01074, EC 6.3.4.15). Catalysed by BirA family transcriptional regulator, biotin operon repressor / biotin---[acetyl-CoA-carboxylase] ligase: HS5_19070.
- Biotinyl-5'-AMP => Holo-[carboxylase]. Biotinyl-5'-AMP + Apo-[carboxylase] <=> AMP + Holo-[carboxylase] (R05145, EC 6.3.4.15). Catalysed by BirA family transcriptional regulator, biotin operon repressor / biotin---[acetyl-CoA-carboxylase] ligase: HS5_19070.
